Organism: Paenibacillus crassostreae. Proteins placed by automatic annotation (unreviewed entries).

Sub-pathway: XMP from IMP
Step 1 of 1: IMP dehydrogenase (EC 1.1.1.205). Genes: guaB (PNBC_13210, A0A167D3W1)
  IMP + NAD(+) + H2O = XMP + NADH + H(+) [RHEA:11708]

Pathway: XMP biosynthesis via de novo pathway (purine metabolism) in Paenibacillus crassostreae.
